Coenzyme A biosynthesis in Stutzerimonas nosocomialis

Class: Cofactor biosynthesis. Proteins placed by automatic annotation (unreviewed entries).

Sub-pathway: CoA from (R)-pantothenate
Step 1 of 5: pantothenate kinase (EC 2.7.1.33). Genes: coaX (DN820_22120, A0A5R9Q921)
  (R)-pantothenate + ATP = (R)-4'-phosphopantothenate + ADP + H(+) [RHEA:16373]
Step 3 of 5: phosphopantothenoylcysteine decarboxylase (EC 4.1.1.36); phosphopantothenate--cysteine ligase (CTP) (EC 6.3.2.5). Genes: coaBC (DN820_03185, A0A5R9QIT6)
  N-[(R)-4-phosphopantothenoyl]-L-cysteine + H(+) = (R)-4'-phosphopantetheine + CO2 [RHEA:16793]
  (R)-4'-phosphopantothenate + L-cysteine + CTP = N-[(R)-4-phosphopantothenoyl]-L-cysteine + CMP + diphosphate + H(+) [RHEA:19397]
Step 4 of 5: pantetheine-phosphate adenylyltransferase (EC 2.7.7.3). Genes: coaD (DN820_15130, A0A5R9QCW7)
  (R)-4'-phosphopantetheine + ATP + H(+) = 3'-dephospho-CoA + diphosphate [RHEA:19801]
Step 5 of 5: dephospho-CoA kinase (EC 2.7.1.24). Genes: coaE (DN820_00380, A0A5R9QK83)
  3'-dephospho-CoA + ATP = ADP + CoA + H(+) [RHEA:18245]
